Pathway: Starch and sucrose metabolism - Anoxybacterium hadale
KEGG pathway ahad00500
Organism: Anoxybacterium hadale (Prokaryotes > Bacteria > Clostridia > Anoxybacterium)
Genes are placed on KEGG's reference pathway by orthology. The organism may not use every step.
Only part of this genome's gene assignments is listed here.
Class: Metabolism > Carbohydrate metabolism

Glycogen biosynthesis, glucose-1P => glycogen/starch (module M00854, complete in this genome):
Step 1: D-Glucose 1-phosphate => UDP-glucose. Reaction R00289.
Step 2: UDP-glucose => Amylose. Reaction R00292.
Step 3: From the substrate of step 1: D-Glucose 1-phosphate => ADP-glucose. ATP + D-Glucose 1-phosphate <=> Diphosphate + ADP-glucose (R00948, EC 2.7.7.27). Catalysed by glucose-1-phosphate adenylyltransferase: glgD (FRZ06_05340), FRZ06_05345.
Step 4: ADP-glucose => Amylose. ADP-glucose + Amylose <=> ADP + Amylose (R02421, EC 2.4.1.21). Catalysed by starch synthase: glgA (FRZ06_05335).
Step 5: Amylose <=> Starch (R02110, EC 2.4.1.18). Catalysed by 1,4-alpha-glucan branching enzyme: glgB (FRZ06_05350).

Further reactions:
- Starch => D-Glucose 1-phosphate. Starch + Orthophosphate <=> Amylose + D-Glucose 1-phosphate (R02111, EC 2.4.1.1). Catalysed by 4-alpha-glucanotransferase: malQ (FRZ06_12030).
- D-Glucose 1-phosphate => CDP-glucose. CTP + D-Glucose 1-phosphate <=> Diphosphate + CDP-glucose (R00956, EC 2.7.7.33). Catalysed by glucose-1-phosphate cytidylyltransferase: rfbF (FRZ06_17825).
- D-Glucose => D-Glucose 6-phosphate. ATP + D-Glucose <=> ADP + D-Glucose 6-phosphate (R00299, EC 2.7.1.2). Catalysed by glucokinase: FRZ06_16005, FRZ06_16700.
- D-Glucose 6-phosphate <=> D-Fructose 6-phosphate (R00771, EC 5.3.1.9). Catalysed by glucose-6-phosphate isomerase: FRZ06_17915.
- Cellobiose => 6-Phospho-beta-D-glucosyl-(1,4)-D-glucose. Protein N(pi)-phospho-L-histidine + Cellobiose <=> Protein histidine + 6-Phospho-beta-D-glucosyl-(1,4)-D-glucose (R11172, EC 2.7.1.205). Catalysed by cellobiose PTS system EIIC component: FRZ06_10640.
- Maltose => D-Glucose + Amylose. Amylose + n D-Glucose <=> n Maltose (R05196, EC 2.4.1.25). Catalysed by 4-alpha-glucanotransferase: malQ.

Modules complete in this genome:
- Glycogen biosynthesis, glucose-1P => glycogen/starch (M00854)
